Organism: Candidatus Amoebophilus asiaticus 5a2, genome GCF_000020565.1 (Bacteroidota); 3 of 18 orthologous groups of one pathway present.

- GpsA, Glycerol-3-phosphate dehydrogenase (COG0240; EC 1.1.1.94): AASI_RS01410 (WP_012472485.1, 354 aa)
- Idi, Isopentenyldiphosphate isomerase (COG1443; EC 5.3.3.2): AASI_RS06175 (WP_012473286.1, 182 aa)
- IspA, Geranylgeranyl pyrophosphate synthase (COG0142; EC 2.5.1.10): AASI_RS03990 (WP_012472923.1, 324 aa)
Not found in this genome: GlpA (COG0578), DAK1 (COG2376), GldA (COG0371), PksG (COG3425), HMG1 (COG1257), ERG12 (COG1577), ERG8 (COG3890), MVD1 (COG3407), LldD (COG1304), Dxr (COG0743), IspD (COG1211), IspE (COG1947), IspF (COG0245), IspG (COG0821), IspH (COG0761)

Pathway or system: Isoprenoid biosynthesis.
